Tetrahydrofolylpolyglutamate biosynthesis in Dracunculus medinensis

Class: Cofactor biosynthesis. Proteins placed by automatic annotation (unreviewed entries).

Member: tetrahydrofolate synthase (EC 6.3.2.17). Genes: DME_LOCUS1530 (A0A3P7Q8A4)
  (6S)-5,6,7,8-tetrahydrofolyl-(gamma-L-Glu)(n) + L-glutamate + ATP = (6S)-5,6,7,8-tetrahydrofolyl-(gamma-L-Glu)(n+1) + ADP + phosphate + H(+) [RHEA:10580]
